# Tyrosine metabolism - Pseudomonas xantholysinigenes
KEGG pathway pxn00350
Organism: Pseudomonas xantholysinigenes (Prokaryotes > Bacteria > other Gammaproteobacteria > Pseudomonas)
Projected from a reference pathway through KEGG orthologs, so not all of it need apply to this organism.
Only part of this genome's gene assignments is listed here.
Class: Metabolism > Amino acid metabolism

Tyrosine degradation, tyrosine => homogentisate (module M00044, complete in this genome):
Step 1: L-Tyrosine <=> 3-(4-Hydroxyphenyl)pyruvate. L-Tyrosine + 2-Oxoglutarate <=> 3-(4-Hydroxyphenyl)pyruvate + L-Glutamate (R00734, EC 2.6.1.1, 2.6.1.57, 2.6.1.9). Catalysed by aspartate aminotransferase: HU772_017545; histidinol-phosphate aminotransferase: hisC (HU772_019970); aromatic-amino-acid transaminase: HU772_007615, HU772_014405.
Step 2: 3-(4-Hydroxyphenyl)pyruvate => Homogentisate. 3-(4-Hydroxyphenyl)pyruvate + Oxygen <=> Homogentisate + CO2 (R02521, EC 1.13.11.27). Catalysed by 4-hydroxyphenylpyruvate dioxygenase: hppD (HU772_011210).
Step 3: Homogentisate => 4-Maleylacetoacetate. Homogentisate + Oxygen <=> 4-Maleylacetoacetate (R02519, EC 1.13.11.5). Catalysed by homogentisate 1,2-dioxygenase: hmgA (HU772_004110).
Step 4: 4-Maleylacetoacetate <=> 4-Fumarylacetoacetate (R03181, EC 5.2.1.2). Catalysed by maleylacetoacetate isomerase: maiA (HU772_004120).
Step 5: 4-Fumarylacetoacetate => Acetoacetate + Fumarate. Acetoacetate + Fumarate <=> 4-Fumarylacetoacetate + H2O (R01364, EC 3.7.1.2). Catalysed by fumarylacetoacetase: fahA (HU772_004115).

Homoprotocatechuate degradation, homoprotocatechuate => 2-oxohept-3-enedioate (module M00533, complete in this genome):
Step 1: 3,4-Dihydroxyphenylacetate <=> 2-Hydroxy-5-carboxymethylmuconate semialdehyde. 3,4-Dihydroxyphenylacetate + Oxygen <=> 2-Hydroxy-5-carboxymethylmuconate semialdehyde (R03303, EC 1.13.11.15). Catalysed by 3,4-dihydroxyphenylacetate 2,3-dioxygenase: hpaD (HU772_013380).
Step 2: 2-Hydroxy-5-carboxymethylmuconate semialdehyde <=> 5-Carboxymethyl-2-hydroxymuconate. 2-Hydroxy-5-carboxymethylmuconate semialdehyde + NAD+ + H2O <=> 5-Carboxymethyl-2-hydroxymuconate + NADH + H+ (R04418, EC 1.2.1.60). Catalysed by 5-carboxymethyl-2-hydroxymuconic-semialdehyde dehydrogenase: hpaE (HU772_013375).
Step 3: 5-Carboxymethyl-2-hydroxymuconate <=> 5-Carboxy-2-oxohept-3-enedioate (R04379, EC 5.3.3.10). Catalysed by 5-carboxymethyl-2-hydroxymuconate isomerase: HU772_013385, HU772_018120.
Step 4: 5-Carboxy-2-oxohept-3-enedioate => 2-Hydroxyhepta-2,4-dienedioate. 5-Carboxy-2-oxohept-3-enedioate <=> 2-Hydroxyhepta-2,4-dienedioate + CO2 (R04380, EC 4.1.1.68). Catalysed by 5-oxopent-3-ene-1,2,5-tricarboxylate decarboxylase / 2-hydroxyhepta-2,4-diene-1,7-dioate isomerase: HU772_013365, HU772_013370.
Step 5: 2-Hydroxyhepta-2,4-dienedioate <=> 2-Oxohept-3-enedioate. 2-Oxohept-3-enedioate <=> 2-Hydroxyhepta-2,4-dienedioate (R04134, EC 5.3.3.-). Catalysed by 5-oxopent-3-ene-1,2,5-tricarboxylate decarboxylase / 2-hydroxyhepta-2,4-diene-1,7-dioate isomerase: HU772_013365, HU772_013370.

Further reactions:
- 3,4-Dihydroxy-L-phenylalanine => Dopamine. 3,4-Dihydroxy-L-phenylalanine <=> Dopamine + CO2 (R02080, EC 4.1.1.28). Catalysed by aromatic-L-amino-acid/L-tryptophan decarboxylase: HU772_014605.
- 3,4-Dihydroxyphenylacetaldehyde => 3,4-Dihydroxyphenylacetate. 3,4-Dihydroxyphenylacetaldehyde + NAD+ + H2O <=> 3,4-Dihydroxyphenylacetate + NADH + H+ (R03300, EC 1.2.1.39). Catalysed by phenylacetaldehyde dehydrogenase: HU772_012300, HU772_012690.
- L-Tyrosine => Tyramine. L-Tyrosine <=> Tyramine + CO2 (R00736, EC 4.1.1.28). Catalysed by aromatic-L-amino-acid/L-tryptophan decarboxylase: HU772_014605.
- Tyramine => 4-Hydroxyphenylacetaldehyde. Tyramine + H2O + Oxygen <=> 4-Hydroxyphenylacetaldehyde + Ammonia + Hydrogen peroxide (R02382, EC 1.4.3.4). Catalysed by monoamine oxidase: HU772_022760.
- 4-Hydroxyphenylacetaldehyde <=> 4-Hydroxyphenylacetate. 4-Hydroxyphenylacetaldehyde + NAD+ + H2O <=> 4-Hydroxyphenylacetate + NADH + H+ (R02695, EC 1.2.1.39). Catalysed by phenylacetaldehyde dehydrogenase: HU772_012300, HU772_012690.
- 4-Hydroxyphenylacetate => 3,4-Dihydroxyphenylacetate. 4-Hydroxyphenylacetate + Oxygen + NADH + H+ <=> 3,4-Dihydroxyphenylacetate + NAD+ + H2O (R02698, EC 1.14.14.9). Catalysed by 4-hydroxyphenylacetate 3-monooxygenase: HU772_018355; 4-hydroxyphenylacetate 3-monooxygenase: HU772_012305.
- 2-Hydroxyhepta-2,4-dienedioate => 2,4-Dihydroxyhept-2-enedioate. 2-Hydroxyhepta-2,4-dienedioate + H2O <=> 2,4-Dihydroxyhept-2-enedioate (R06897, EC 4.2.1.-). Catalysed by 2-oxo-hept-3-ene-1,7-dioate hydratase: hpaH (HU772_013390).
- 2,4-Dihydroxyhept-2-enedioate => Succinate semialdehyde. Succinate semialdehyde + Pyruvate <=> 2,4-Dihydroxyhept-2-enedioate (R01647, EC 4.1.2.52). Catalysed by 4-hydroxy-2-oxoheptanedioate aldolase: hpaI (HU772_013395).
- Succinate semialdehyde => Succinate. Succinate semialdehyde + NAD+ + H2O <=> Succinate + NADH + H+ (R00713, EC 1.2.1.16). Catalysed by succinate-semialdehyde dehydrogenase / glutarate-semialdehyde dehydrogenase: gabD (HU772_000945).
- Succinate semialdehyde => Succinate. Succinate semialdehyde + NADP+ + H2O <=> Succinate + NADPH + H+ (R00714, EC 1.2.1.16, 1.2.1.79). Catalysed by succinate-semialdehyde dehydrogenase / glutarate-semialdehyde dehydrogenase: gabD.
- 2-Oxohept-3-enedioate => 2,4-Dihydroxyhept-2-enedioate. 2-Oxohept-3-enedioate + H2O <=> 2,4-Dihydroxyhept-2-enedioate (R04132, EC 4.2.1.-). Catalysed by 2-oxo-hept-3-ene-1,7-dioate hydratase: hpaH.
- Dopamine => 3,4-Dihydroxyphenylacetaldehyde. Dopamine + H2O + Oxygen <=> 3,4-Dihydroxyphenylacetaldehyde + Ammonia + Hydrogen peroxide (R04300, EC 1.4.3.4). Catalysed by monoamine oxidase: HU772_022760.
- 3-Methoxytyramine => 3-Methoxy-4-hydroxyphenylacetaldehyde. 3-Methoxytyramine + H2O + Oxygen <=> 3-Methoxy-4-hydroxyphenylacetaldehyde + Hydrogen peroxide + Ammonia (R04890, EC 1.4.3.4). Catalysed by monoamine oxidase: HU772_022760.
- L-Noradrenaline => 3,4-Dihydroxymandelaldehyde. L-Noradrenaline + H2O + Oxygen <=> 3,4-Dihydroxymandelaldehyde + Ammonia + Hydrogen peroxide (R02532, EC 1.4.3.4). Catalysed by monoamine oxidase: HU772_022760.
- L-Normetanephrine => 3-Methoxy-4-hydroxyphenylglycolaldehyde. L-Normetanephrine + H2O + Oxygen <=> 3-Methoxy-4-hydroxyphenylglycolaldehyde + Ammonia + Hydrogen peroxide (R04893, EC 1.4.3.4). Catalysed by monoamine oxidase: HU772_022760.
- L-Adrenaline => 3,4-Dihydroxymandelaldehyde. L-Adrenaline + H2O + Oxygen <=> 3,4-Dihydroxymandelaldehyde + Methylamine + Hydrogen peroxide (R02919, EC 1.4.3.4). Catalysed by monoamine oxidase: HU772_022760.
- L-Metanephrine => 3-Methoxy-4-hydroxyphenylglycolaldehyde. L-Metanephrine + H2O + Oxygen <=> 3-Methoxy-4-hydroxyphenylglycolaldehyde + Hydrogen peroxide + Methylamine (R04894, EC 1.4.3.4). Catalysed by monoamine oxidase: HU772_022760.
- 3-Hydroxyphenylacetate => 3,4-Dihydroxyphenylacetate. 3-Hydroxyphenylacetate + Oxygen + NADH + H+ <=> 3,4-Dihydroxyphenylacetate + NAD+ + H2O (R03299, EC 1.14.14.9). Catalysed by 4-hydroxyphenylacetate 3-monooxygenase: HU772_018355.
- 3,4-Dihydroxyphenylethyleneglycol <=> 3,4-Dihydroxymandelaldehyde. 3,4-Dihydroxyphenylethyleneglycol + NAD+ <=> 3,4-Dihydroxymandelaldehyde + NADH + H+ (R04880, EC 1.1.1.1). Catalysed by S-(hydroxymethyl)glutathione dehydrogenase / alcohol dehydrogenase: HU772_018870; alcohol dehydrogenase: yiaY (HU772_012025).

Modules complete in this genome:
- Tyrosine degradation, tyrosine => homogentisate (M00044)
- Homoprotocatechuate degradation, homoprotocatechuate => 2-oxohept-3-enedioate (M00533)
